EMBL GEMs Nitratiruptor tergarcus DSM 16512: Lipopolysaccharide Biosynthesis / Recycling
Organism: Nitratiruptor tergarcus DSM 16512
32 reactions and 17 genes.
The model file names no subsystems; reactions are grouped by the subsystem or pathway that their identifiers have in BiGG, VMH, KEGG or MetaCyc, so a group may be only a fragment of its pathway.

1. 3-deoxy -D-manno-octulosonic -acid 8-phosphate synthase, EC 2.5.1.55
   D-Arabinose 5-phosphate + H2O + Phosphoenolpyruvate -> 3-Deoxy-D-manno-octulosonate 8-phosphate + Phosphate  (cytosol)
   Genes: WP_084276490.1

2. 3-deoxy-manno-octulosonate-8-phosphatase, EC 3.1.3.45
   H2O + 3-Deoxy-D-manno-octulosonate 8-phosphate -> 3-Deoxy-D-manno-2-octulosonate + Phosphate  (cytosol)
   Genes: WP_084275775.1

3. Sedoheptulose 7-phosphate isomerase, EC 5.3.1.28
   Sedoheptulose 7-phosphate -> D-Glycero-D-manno-heptose 7-phosphate  (cytosol)
   Genes: WP_084276524.1

4. D-glycero-D-manno-heptose 7-phosphate kinase
   ATP + D-Glycero-D-manno-heptose 7-phosphate -> ADP + D-Glycero-D-manno-heptose 1,7-bisphosphate + H+  (cytosol)
   Genes: WP_084276619.1

5. D-glycero-D-manno-heptose 1,7-bisphosphate phosphatase
   D-Glycero-D-manno-heptose 1,7-bisphosphate + H2O -> D-Glycero-D-manno-heptose 1-phosphate + Phosphate  (cytosol)
   Genes: WP_084276526.1

6. D-glycero-D-manno-hepose 1-phosphate adenyltransferase, EC 2.7.7.70
   ATP + D-Glycero-D-manno-heptose 1-phosphate + H+ -> ADP-D-glycero-D-manno-heptose + Diphosphate  (cytosol)
   Genes: WP_084276619.1

7. ADP-D-glycero-D-manno-heptose epimerase, EC 5.1.3.20
   ADP-D-glycero-D-manno-heptose -> ADP-L-glycero-D-manno-heptose  (cytosol)
   Genes: WP_084276525.1

8. Heptosyltransferase I (LPS core synthesis), EC 2.4
   ADP-L-glycero-D-manno-heptose + KDO(2)-lipid (A) -> ADP + H+ + Heptosyl-kdo2-lipidA  (cytosol)
   Genes: WP_084276523.1

9. Heptosyltransferase II (LPS core synthesis), EC 2
   ADP-L-glycero-D-manno-heptose + Heptosyl-kdo2-lipidA -> ADP + H+ + Heptosyl-heptosyl-kdo2-lipidA  (cytosol)
   Genes: WP_084276523.1

10. Glucosyltransferase (LPS core synthesis) (glucosyl-(1->4Hep1)-heptosyl-(1->3)-heptosyl-(1->5)-kdo2-lipidA)
   Heptosyl-heptosyl-kdo2-lipidA + UDPglucose -> H+ + UDP + Glucosyl-heptosyl-heptosyl-kdo2-lipidA  (cytosol)
   Genes: WP_084275543.1

11. Heptosyltransferase (LPS core synthesis) (heptosyl-(1->3Hep2)-glucosyl-(1->4Hep1)-heptosyl-(1->3)-heptosyl-(1->5)-kdo2-lipidA)
   ADP-L-glycero-D-manno-heptose + Glucosyl-heptosyl-heptosyl-kdo2-lipidA -> ADP + H+ + Heptosyl-glucosyl-heptosyl-heptosyl-kdo2-lipidA  (cytosol)

12. Geobacter metallireucens modelified lipid A transport via ABC system (periplasm)
   ATP [cytosol] + H2O [cytosol] + Heptosyl-glucosyl-heptosyl-heptosyl-kdo2-lipidA [cytosol] -> ADP [cytosol] + H+ [cytosol] + Phosphate [cytosol] + Heptosyl-glucosyl-heptosyl-heptosyl-kdo2-lipidA [periplasm]
   Genes: WP_084276603.1

13. 4-amino-4-deoxy-L-arabinotransferase (LPS lipid A modification, periplasmic face of membrane))
   Undecaprenyl phosphate-4-amino-4-deoxy-L-arabinose + Heptosyl-glucosyl-heptosyl-heptosyl-kdo2-lipidA -> Undecaprenyl phosphate + 4-Amino-4-deoxy-L-arabinose modified core oligosaccharide lipid A (G. metallireducens, variant 1)  (periplasm)
   Genes: WP_084276512.1

14. G. metallireducens core lipid A transport via ABC system (periplasm to extracellular)
   ATP [cytosol] + H2O [cytosol] + 4-Amino-4-deoxy-L-arabinose modified core oligosaccharide lipid A (G. metallireducens, variant 1) [periplasm] -> ADP [cytosol] + H+ [cytosol] + Phosphate [cytosol] + 4-Amino-4-deoxy-L-arabinose modified core oligosaccharide lipid A (G. metallireducens, variant 1) [extracellular space]

15. Undecaprenyl phosphate transport (cytoplasm to periplasm)
   Undecaprenyl phosphate [periplasm] -> Undecaprenyl phosphate [cytosol]

16. UDP-N-acetylglucosamine acyltransferase, EC 2.3.1.129
   (R)-3-Hydroxytetradecanoyl-[acyl-carrier protein] + UDP-N-acetyl-D-glucosamine <-> Acyl carrier protein + UDP-3-O-(3-hydroxytetradecanoyl)-N-acetylglucosamine  (cytosol)

17. UDP-3-O-acetylglucosamine deacetylase, EC 3.5.1.108
   H2O + UDP-3-O-(3-hydroxytetradecanoyl)-N-acetylglucosamine -> Acetate + UDP-3-O-(3-hydroxytetradecanoyl)-D-glucosamine  (cytosol)

18. UDP-3-O-(3-hydroxymyristoyl)glucosamine acyltransferase, EC 2.3.1.191
   (R)-3-Hydroxytetradecanoyl-[acyl-carrier protein] + UDP-3-O-(3-hydroxytetradecanoyl)-D-glucosamine -> Acyl carrier protein + H+ + UDP-2,3-bis(3-hydroxytetradecanoyl)glucosamine  (cytosol)
   Genes: WP_084275807.1

19. Lipid A disaccaride synthase, EC 2.4.1.182
   2,3-Bis(3-hydroxytetradecanoyl)-beta-D-glucosaminyl 1-phosphate + UDP-2,3-bis(3-hydroxytetradecanoyl)glucosamine -> H+ + Lipid A Disaccharide + UDP  (cytosol)

20. Tetraacyldisaccharide 4'kinase, EC 2.7.1.130
   ATP + Lipid A Disaccharide -> ADP + H+ + 2,3,2'3'-Tetrakis(beta-hydroxymyristoyl)-D-glucosaminyl-1,6-beta-D-glucosamine 1,4'-bisphosphate  (cytosol)
   Genes: WP_084276095.1

21. 3-deoxy-D-manno-octulosonic acid transferase, EC 2.4.99.12
   CMP-3-deoxy-D-manno-octulosonate + 2,3,2'3'-Tetrakis(beta-hydroxymyristoyl)-D-glucosaminyl-1,6-beta-D-glucosamine 1,4'-bisphosphate -> CMP + H+ + KDO-lipid IV(A)  (cytosol)

22. 3-deoxy-D-manno-octulosonic acid transferase, EC 2.4.99.13
   CMP-3-deoxy-D-manno-octulosonate + KDO-lipid IV(A) -> CMP + H+ + KDO(2)-lipid IV(A)  (cytosol)

23. Endotoxin Synthesis (lauroyl transferase), EC 2.3.1.241
   Dodecanoyl-ACP (n-C12:0ACP) + KDO(2)-lipid IV(A) -> Acyl carrier protein + KDO(2)-lipid IV(A) with laurate  (cytosol)
   Genes: WP_084276522.1

24. Endotoxin Synthesis (myristoyl transferase), EC 2.3.1.243
   KDO(2)-lipid IV(A) with laurate + Myristoyl-ACP (n-C14:0ACP) -> Acyl carrier protein + KDO(2)-lipid (A)  (cytosol)

25. Lipid A transport via ABC system (periplasm)
   ATP [cytosol] + H2O [cytosol] + KDO(2)-lipid (A) [cytosol] -> ADP [cytosol] + H+ [cytosol] + Phosphate [cytosol] + KDO(2)-lipid (A) [periplasm]
   Genes: WP_084275701.1 or WP_084276603.1

26. Phosphoethanolamine transferase (c-C16:1)
   KDO(2)-lipid (A) + Phosphatidylethanolamine (dihexadec-9enoyl, n-C16:1) -> 1,2-Diacyl-sn-glycerol (dihexadec-9-enoyl, n-C16:1) + Phosphoethanolamine KDO(2)-lipid (A)  (periplasm)
   Genes: WP_084276509.1

27. Phosphoethanolamine lipid A transport via vector (periplasm to extracellular)
   Phosphoethanolamine KDO(2)-lipid (A) [periplasm] -> Phosphoethanolamine KDO(2)-lipid (A) [extracellular space]

28. Phosphoethanolamine transferase (c-C16:1)
   KDO(2)-lipid (A) + Phosphatidylethanolamine (dioctadec-11-enoyl, n-C18:1) -> 1,2-Diacyl-sn-glycerol (dioctadec-11-enoyl, n-C18:1) + Phosphoethanolamine KDO(2)-lipid (A)  (periplasm)
   Genes: WP_084276509.1

29. UDP-sugar hydrolase, EC 3.6.1.54
   H2O + UDP-2,3-bis(3-hydroxytetradecanoyl)glucosamine -> 2 H+ + 2,3-Bis(3-hydroxytetradecanoyl)-beta-D-glucosaminyl 1-phosphate + UMP  (cytosol)

30. UDP-glucuronate C-4'' decarboxylase, EC 1.1.1.305
   NAD+ + UDP-D-glucuronate -> CO2 + NADH + UDP-4-keto-pyranose  (cytosol)

31. UDP-4''-ketopentose:UDP-4-amino-4-deoxy-L-arabinose aminotransferase, EC 2.6.1.87
   L-Glutamate + UDP-4-keto-pyranose <-> 2-Oxoglutarate + Uridine 5''-diphospho-{beta}-4-deoxy-4-amino-L-arabinose  (cytosol)
   Genes: WP_084275231.1 or WP_084276097.1

32. Transport (cytoplasm to periplasm)
   Undecaprenyl phosphate-4-amino-4-deoxy-L-arabinose [cytosol] -> Undecaprenyl phosphate-4-amino-4-deoxy-L-arabinose [periplasm]

Genes: WP_084276525.1, WP_084276522.1, WP_084275543.1, WP_084276603.1, WP_084276619.1, WP_084276526.1, WP_084276523.1, WP_084275775.1, WP_084276490.1, WP_084276512.1, WP_084275701.1, WP_084276509.1, WP_084276524.1, WP_084276095.1, WP_084275807.1, WP_084275231.1, WP_084276097.1